SNARE interactions in vesicular transport - Pogoniulus pusillus (red-fronted tinkerbird)
KEGG pathway ppus04130
Organism: Pogoniulus pusillus (red-fronted tinkerbird) (Eukaryotes > Animals > Birds > other Telluraves)
The steps and any description are KEGG's general ones. This genome's genes are matched to them by orthology.
Only part of this genome's gene assignments is listed here.
Class: Genetic Information Processing > Folding, sorting and degradation

## Interactions and regulation (reference wiring, genes placed by orthology)
- Key: -> activation, -| inhibition, => induced expression, =| repressed expression, --- binding, -+- dissociation, ..> indirect effect, -/- lost interaction, ... state change.
- VAMP1/VAMP3/135187063 [VAMP2] -> the complex of SNAP23 + STX1A group (STX1A, STX3, STX2, 135183653 [STX1B_2_3])
- VAMP4 -> the complex of SNAP23 + STX1A group
- VAMP4 -> the complex of STX16 + STX6 + VTI1B/VTI1A
- YKT6 -> the complex of VTI1B/VTI1A + STX7
- BET1L/BET1 -> the complex of SEC22B + GOSR2
- SEC22B -> the complex of BNIP1 + USE1 + STX18

## Genes
- STX1A (135187414): syntaxin 1A [K04560]
- 135183653: syntaxin 1B/2/3 [K08486]
- STX3 (135186020): syntaxin 1B/2/3 [K08486]
- STX2 (135188636): syntaxin 1B/2/3 [K08486]
- STX11 (135183283): syntaxin 11 [K08487]
- STX19 (135188064): syntaxin 11 [K08487]
- STX7 (135189586): syntaxin 7 [K08488]
- STX16 (135188244): syntaxin 16 [K08489]
- STX17 (135178821): syntaxin 17 [K08491]
- STX18 (135179538): syntaxin 18 [K08492]
- VTI1B (135175569): vesicle transport through interaction with t-SNAREs 1 [K08493]
- VTI1A (135175923): vesicle transport through interaction with t-SNAREs 1 [K08493]
- GOSR1 (135187419): Golgi SNAP receptor complex member 1 [K08495]
- GOSR2 (135191853): Golgi SNAP receptor complex member 2 [K08496]
- BNIP1 (135185248): protein transport protein SEC20 [K08497]
- STX6 (135177751): syntaxin 6 [K08498]
- BET1L (135186101): blocked early in transport 1 [K08504]
- BET1 (135187799): blocked early in transport 1 [K08504]
- USE1 (135192164): unconventional SNARE in the endoplasmic reticulum protein 1 [K08507]
- SNAP23 (135176952): synaptosomal-associated protein 23 [K08508]
- SNAP29 (135188806): synaptosomal-associated protein 29 [K08509]
- VAMP1 (135182113): vesicle-associated membrane protein 1 [K08510]
- VAMP8 (135192406): vesicle-associated membrane protein 8 [K08512]
- VAMP4 (135177377): vesicle-associated membrane protein 4 [K08513]
- VAMP7 (135183938): vesicle-associated membrane protein 7 [K08515]
- YKT6 (135174069): synaptobrevin homolog YKT6 [K08516]
- SEC22B (135177358): vesicle transport protein SEC22 [K08517]
- 135187063: vesicle-associated membrane protein 2 [K13504]
- VAMP3 (135190574): vesicle-associated membrane protein 3 [K13505]
